citrate degradation

Organism: Escherichia coli Nissle 1917
Source: ECOL316435-WGSCyc 22.0 (computationally predicted pathway/genome database)

Reactions in order:
1. citrate + an acetyl-holo [citrate lyase acyl-carrier protein] => a [citrate-lyase] (citryl form) + acetate (EC 2.8.3.10; CITTRANS-RXN)
   enzyme: Citrate lyase beta chain, encoded by GNBM-1702
   enzyme: Citrate lyase alpha chain, encoded by GNBM-1701
   enzyme: Citrate lyase gamma chain, acyl carrier protein, encoded by GNBM-1703
2. a [citrate-lyase] (citryl form) => oxaloacetate + an acetyl-holo [citrate lyase acyl-carrier protein] (EC 4.1.3.34; CITRYLY-RXN)
   enzyme: Citrate lyase gamma chain, acyl carrier protein, encoded by GNBM-1703
   enzyme: Citrate lyase beta chain, encoded by GNBM-1702
   enzyme: Citrate lyase alpha chain, encoded by GNBM-1701

Genes (3): GNBM-1702, GNBM-1701, GNBM-1703

Identifier: PWY-6038
Pathway class: Carboxylates Degradation
Linked pathways: an acetyl-holo [citrate lyase acyl-carrier protein] -> citrate lyase activation; citrate -> TCA cycle I (prokaryotic)
Evidence: computational
